One subsystem of EMBL GEMs Hydrogenophaga palleronii NBRC 102513, a genome-scale metabolic model of Hydrogenophaga palleronii NBRC 102513: 184 reactions and 25 genes (part 2 of 2).
The model file names no subsystems; reactions are grouped by the subsystem or pathway that their identifiers have in BiGG, VMH, KEGG or MetaCyc, so a group may be only a fragment of its pathway.

96. 2-acyl-glycerophospho-glycerol acyltransferase (n-C18:1)
   2-Acyl-sn-glycero-3-phosphoglycerol (n-C18:1) + ATP + Octadecenoate (n-C18:1) => AMP + Phosphatidylglycerol (dioctadec-11-enoyl, n-C18:1) + Diphosphate  (cytosol)
   Genes: WP_066266978.1 or WP_066272592.1

97. Lysophospholipase L2 (2-acylglycerophosphoethanolamine, n-C16:0), EC 3.1.1.5
   2-Acyl-sn-glycero-3-phosphoethanolamine (n-C16:0) + H2O => Sn-Glycero-3-phosphoethanolamine + H+ + Hexadecanoate (n-C16:0)  (cytosol)
   Genes: WP_066273547.1

98. Glycerophosphodiester phosphodiesterase (Glycerophosphoethanolamine), EC 3.1.4.46
   Sn-Glycero-3-phosphoethanolamine + H2O => Ethanolamine + Glycerol 3-phosphate + H+  (cytosol)
   Genes: WP_066268519.1 or WP_084360826.1

99. Lysophospholipase L2 (2-acylglycerophosphoethanolamine, n-C18:0), EC 3.1.1.5
   2-Acyl-sn-glycero-3-phosphoethanolamine (n-C18:0) + H2O => Sn-Glycero-3-phosphoethanolamine + H+ + Octadecanoate (n-C18:0)  (cytosol)
   Genes: WP_066273547.1

100. Phosphatidylglycerol phosphate phosphatase (periplasm, n-C14:0), EC 3.1.3.27
   H2O + Phosphatidylglycerophosphate (didodecanoyl, n-C12:0) => Phosphatidylglycerol (didodecanoyl, n-C12:0) + Phosphate  (periplasm)
   Genes: WP_066270861.1

101. Cardiolipin synthase (periplasmic, n-C12:0)
   2 Phosphatidylglycerol (didodecanoyl, n-C12:0) <=> Cardiolipin (tetradodecanoyl, n-C12:0) + Glycerol  (periplasm)
   Genes: WP_066265673.1 or WP_066268606.1 or WP_066268986.1 or WP_066269776.1

102. Cardiolipin hydrolase (periplasm, n-C12:0)
   Cardiolipin (tetradodecanoyl, n-C12:0) + H2O => H+ + 1,2-didodecanoyl-sn-glycerol 3-phosphate + Phosphatidylglycerol (didodecanoyl, n-C12:0)  (periplasm)

103. Phospholipase A1 (phosphatidate, n-C12:0) (periplasm), EC 3.1.1.32
   H2O + 1,2-didodecanoyl-sn-glycerol 3-phosphate => 2-dodecanoyl-sn-glycerol 3-phosphate + Dodecanoate (n-C12:0)  (periplasm)
   Genes: WP_084360606.1

104. Phospholipase A2 (phosphatidate, n-C12:0) (periplasm), EC 3.1.1.4
   H2O + 1,2-didodecanoyl-sn-glycerol 3-phosphate => 1-dodecanoyl-sn-glycerol 3-phosphate + Dodecanoate (n-C12:0) + H+  (periplasm)
   Genes: WP_084360606.1

105. Lysophospholipase L1 (2-acylglycerophosphotidate, n-C12:0) (periplasm), EC 3.1.1.5
   1-dodecanoyl-sn-glycerol 3-phosphate + H2O => Dodecanoate (n-C12:0) + Glycerol 3-phosphate + H+  (periplasm)
   Genes: WP_084360360.1

106. Phospholipase A1 (phosphatidylglycerol, n-C12:0) (periplasm)
   H2O + Phosphatidylglycerol (didodecanoyl, n-C12:0) => 2-Acyl-sn-glycero-3-phosphoglycerol (n-C12:0) + Dodecanoate (n-C12:0) + H+  (periplasm)
   Genes: WP_084360606.1

107. Phospholipase A2 (phosphatidylglycerol, n-C12:0) (periplasm)
   H2O + Phosphatidylglycerol (didodecanoyl, n-C12:0) => 1-Acyl-sn-glycero-3-phosphoglycerol (n-C12:0) + Dodecanoate (n-C12:0) + H+  (periplasm)
   Genes: WP_084360606.1

108. Lysophospholipase L1 (2-acylglycerophosphoglycerol, n-C12:0) (periplasm)
   1-Acyl-sn-glycero-3-phosphoglycerol (n-C12:0) + H2O => Dodecanoate (n-C12:0) + Glycerophosphoglycerol + H+  (periplasm)
   Genes: WP_084360360.1

109. Cardiolipin synthase (periplasmic, n-C14:0)
   2 Phosphatidylglycerol (ditetradecanoyl, n-C14:0) <=> Cardiolipin (tetratetradecanoyl, n-C14:0) + Glycerol  (periplasm)
   Genes: WP_066265673.1 or WP_066268606.1 or WP_066268986.1 or WP_066269776.1

110. Cardiolipin hydrolase (periplasm, n-C14:0)
   Cardiolipin (tetratetradecanoyl, n-C14:0) + H2O => H+ + 1,2-ditetradecanoyl-sn-glycerol 3-phosphate + Phosphatidylglycerol (ditetradecanoyl, n-C14:0)  (periplasm)

111. Phospholipase A1 (phosphatidate, n-C14:0) (periplasm), EC 3.1.1.32
   H2O + 1,2-ditetradecanoyl-sn-glycerol 3-phosphate => 2-tetradecanoyl-sn-glycerol 3-phosphate + Tetradecanoate (n-C14:0)  (periplasm)
   Genes: WP_084360606.1

112. Phospholipase A2 (phosphatidate, n-C14:0) (periplasm), EC 3.1.1.4
   H2O + 1,2-ditetradecanoyl-sn-glycerol 3-phosphate => 1-tetradecanoyl-sn-glycerol 3-phosphate + H+ + Tetradecanoate (n-C14:0)  (periplasm)
   Genes: WP_084360606.1

113. Lysophospholipase L1 (2-acylglycerophosphotidate, n-C14:0) (periplasm), EC 3.1.1.5
   1-tetradecanoyl-sn-glycerol 3-phosphate + H2O => Glycerol 3-phosphate + H+ + Tetradecanoate (n-C14:0)  (periplasm)
   Genes: WP_084360360.1

114. Phospholipase A1 (phosphatidylglycerol, n-C14:0) (periplasm)
   H2O + Phosphatidylglycerol (ditetradecanoyl, n-C14:0) => 2-Acyl-sn-glycero-3-phosphoglycerol (n-C14:0) + H+ + Tetradecanoate (n-C14:0)  (periplasm)
   Genes: WP_084360606.1

115. Phospholipase A2 (phosphatidylglycerol, n-C14:0) (periplasm)
   H2O + Phosphatidylglycerol (ditetradecanoyl, n-C14:0) => 1-Acyl-sn-glycero-3-phosphoglycerol (n-C14:0) + H+ + Tetradecanoate (n-C14:0)  (periplasm)
   Genes: WP_084360606.1

116. Lysophospholipase L1 (2-acylglycerophosphoglycerol, n-C14:0) (periplasm)
   1-Acyl-sn-glycero-3-phosphoglycerol (n-C14:0) + H2O => Glycerophosphoglycerol + H+ + Tetradecanoate (n-C14:0)  (periplasm)
   Genes: WP_084360360.1

117. Cardiolipin synthase (periplasmic, n-C14:1)
   2 Phosphatidylglycerol (ditetradec-7-enoyl, n-C14:1) <=> Cardiolipin (tetratetradec-7-enoyl, n-C14:1) + Glycerol  (periplasm)
   Genes: WP_066265673.1 or WP_066268606.1 or WP_066268986.1 or WP_066269776.1

118. Cardiolipin hydrolase (periplasm, n-C14:1)
   Cardiolipin (tetratetradec-7-enoyl, n-C14:1) + H2O => H+ + 1,2-ditetradec-7-enoyl-sn-glycerol 3-phosphate + Phosphatidylglycerol (ditetradec-7-enoyl, n-C14:1)  (periplasm)

119. Phospholipase A1 (phosphatidate, n-C14:1) (periplasm), EC 3.1.1.32
   H2O + 1,2-ditetradec-7-enoyl-sn-glycerol 3-phosphate => 2-tetradec-7-enoyl-sn-glycerol 3-phosphate + Tetradecenoate (n-C14:1)  (periplasm)
   Genes: WP_084360606.1

120. Phospholipase A2 (phosphatidate, n-C14:1) (periplasm), EC 3.1.1.4
   H2O + 1,2-ditetradec-7-enoyl-sn-glycerol 3-phosphate => 1-tetradec-7-enoyl-sn-glycerol 3-phosphate + H+ + Tetradecenoate (n-C14:1)  (periplasm)
   Genes: WP_084360606.1

121. Lysophospholipase L1 (2-acylglycerophosphotidate, n-C14:1) (periplasm), EC 3.1.1.5
   1-tetradec-7-enoyl-sn-glycerol 3-phosphate + H2O => Glycerol 3-phosphate + H+ + Tetradecenoate (n-C14:1)  (periplasm)
   Genes: WP_084360360.1

122. Phospholipase A1 (phosphatidylglycerol, n-C14:1) (periplasm)
   H2O + Phosphatidylglycerol (ditetradec-7-enoyl, n-C14:1) => 2-Acyl-sn-glycero-3-phosphoglycerol (n-C14:1) + H+ + Tetradecenoate (n-C14:1)  (periplasm)
   Genes: WP_084360606.1

123. Phospholipase A2 (phosphatidylglycerol, n-C14:1) (periplasm)
   H2O + Phosphatidylglycerol (ditetradec-7-enoyl, n-C14:1) => 1-Acyl-sn-glycero-3-phosphoglycerol (n-C14:1) + H+ + Tetradecenoate (n-C14:1)  (periplasm)
   Genes: WP_084360606.1

124. Lysophospholipase L1 (2-acylglycerophosphoglycerol, n-C14:1) (periplasm)
   1-Acyl-sn-glycero-3-phosphoglycerol (n-C14:1) + H2O => Glycerophosphoglycerol + H+ + Tetradecenoate (n-C14:1)  (periplasm)
   Genes: WP_084360360.1

125. Cardiolipin synthase (periplasmic, n-C16:0)
   2 Phosphatidylglycerol (dihexadecanoyl, n-C16:0) <=> Cardiolipin (tetrahexadecanoyl, n-C16:0) + Glycerol  (periplasm)
   Genes: WP_066265673.1 or WP_066268606.1 or WP_066268986.1 or WP_066269776.1

126. Cardiolipin hydrolase (periplasm, n-C16:0)
   Cardiolipin (tetrahexadecanoyl, n-C16:0) + H2O => H+ + 1,2-dihexadecanoyl-sn-glycerol 3-phosphate + Phosphatidylglycerol (dihexadecanoyl, n-C16:0)  (periplasm)

127. Phospholipase A1 (phosphatidate, n-C16:0) (periplasm), EC 3.1.1.32
   H2O + 1,2-dihexadecanoyl-sn-glycerol 3-phosphate => 2-hexadecanoyl-sn-glycerol 3-phosphate + Hexadecanoate (n-C16:0)  (periplasm)
   Genes: WP_084360606.1

128. Phospholipase A2 (phosphatidate, n-C16:0) (periplasm), EC 3.1.1.4
   H2O + 1,2-dihexadecanoyl-sn-glycerol 3-phosphate => 1-hexadecanoyl-sn-glycerol 3-phosphate + H+ + Hexadecanoate (n-C16:0)  (periplasm)
   Genes: WP_084360606.1

129. Lysophospholipase L1 (2-acylglycerophosphotidate, n-C16:0) (periplasm), EC 3.1.1.5
   1-hexadecanoyl-sn-glycerol 3-phosphate + H2O => Glycerol 3-phosphate + H+ + Hexadecanoate (n-C16:0)  (periplasm)
   Genes: WP_084360360.1

130. Phospholipase A1 (phosphatidylglycerol, n-C16:0) (periplasm)
   H2O + Phosphatidylglycerol (dihexadecanoyl, n-C16:0) => 2-Acyl-sn-glycero-3-phosphoglycerol (n-C16:0) + H+ + Hexadecanoate (n-C16:0)  (periplasm)
   Genes: WP_084360606.1

131. Phospholipase A2 (phosphatidylglycerol, n-C16:0) (periplasm)
   H2O + Phosphatidylglycerol (dihexadecanoyl, n-C16:0) => 1-Acyl-sn-glycero-3-phosphoglycerol (n-C16:0) + H+ + Hexadecanoate (n-C16:0)  (periplasm)
   Genes: WP_084360606.1

132. Lysophospholipase L1 (2-acylglycerophosphoglycerol, n-C16:0) (periplasm)
   1-Acyl-sn-glycero-3-phosphoglycerol (n-C16:0) + H2O => Glycerophosphoglycerol + H+ + Hexadecanoate (n-C16:0)  (periplasm)
   Genes: WP_084360360.1

133. Cardiolipin synthase (periplasmic, n-C16:1)
   2 Phosphatidylglycerol (dihexadec-9-enoyl, n-C16:1) <=> Cardiolipin (tetrahexadec-9-enoyl, n-C16:1) + Glycerol  (periplasm)
   Genes: WP_066265673.1 or WP_066268606.1 or WP_066268986.1 or WP_066269776.1

134. Cardiolipin hydrolase (periplasm, n-C16:1)
   Cardiolipin (tetrahexadec-9-enoyl, n-C16:1) + H2O => H+ + 1,2-dihexadec-9-enoyl-sn-glycerol 3-phosphate + Phosphatidylglycerol (dihexadec-9-enoyl, n-C16:1)  (periplasm)

135. Phospholipase A1 (phosphatidate, n-C16:1) (periplasm)
   H2O + 1,2-dihexadec-9-enoyl-sn-glycerol 3-phosphate => 2-hexadec-9-enoyl-sn-glycerol 3-phosphate + Hexadecenoate (n-C16:1)  (periplasm)
   Genes: WP_084360606.1

136. Phospholipase A2 (phosphatidate, n-C16:1) (periplasm)
   H2O + 1,2-dihexadec-9-enoyl-sn-glycerol 3-phosphate => 1-hexadec-9-enoyl-sn-glycerol 3-phosphate + H+ + Hexadecenoate (n-C16:1)  (periplasm)
   Genes: WP_084360606.1

137. Lysophospholipase L1 (2-acylglycerophosphotidate, n-C16:1) (periplasm)
   1-hexadec-9-enoyl-sn-glycerol 3-phosphate + H2O => Glycerol 3-phosphate + H+ + Hexadecenoate (n-C16:1)  (periplasm)
   Genes: WP_084360360.1

138. Phospholipase A1 (phosphatidylglycerol, n-C16:1) (periplasm)
   H2O + Phosphatidylglycerol (dihexadec-9-enoyl, n-C16:1) => 2-Acyl-sn-glycero-3-phosphoglycerol (n-C16:1) + H+ + Hexadecenoate (n-C16:1)  (periplasm)
   Genes: WP_084360606.1

139. Phospholipase A2 (phosphatidylglycerol, n-C16:1) (periplasm)
   H2O + Phosphatidylglycerol (dihexadec-9-enoyl, n-C16:1) => 1-Acyl-sn-glycero-3-phosphoglycerol (n-C16:1) + H+ + Hexadecenoate (n-C16:1)  (periplasm)
   Genes: WP_084360606.1

140. Lysophospholipase L1 (2-acylglycerophosphoglycerol, n-C16:1) (periplasm)
   1-Acyl-sn-glycero-3-phosphoglycerol (n-C16:1) + H2O => Glycerophosphoglycerol + H+ + Hexadecenoate (n-C16:1)  (periplasm)
   Genes: WP_084360360.1

141. Cardiolipin synthase (periplasmic, n-C18:0)
   2 Phosphatidylglycerol (dioctadecanoyl, n-C18:0) <=> Cardiolipin (tetraoctadecanoyl, n-C18:0) + Glycerol  (periplasm)
   Genes: WP_066265673.1 or WP_066268606.1 or WP_066268986.1 or WP_066269776.1

142. Cardiolipin hydrolase (periplasm, n-C18:0)
   Cardiolipin (tetraoctadecanoyl, n-C18:0) + H2O => H+ + 1,2-dioctadecanoyl-sn-glycerol 3-phosphate + Phosphatidylglycerol (dioctadecanoyl, n-C18:0)  (periplasm)

143. Phospholipase A1 (phosphatidate, n-C18:0) (periplasm), EC 3.1.1.32
   H2O + 1,2-dioctadecanoyl-sn-glycerol 3-phosphate => 2-octadecanoyl-sn-glycerol 3-phosphate + Octadecanoate (n-C18:0)  (periplasm)
   Genes: WP_084360606.1

144. Phospholipase A2 (phosphatidate, n-C18:0) (periplasm), EC 3.1.1.4
   H2O + 1,2-dioctadecanoyl-sn-glycerol 3-phosphate => 1-octadecanoyl-sn-glycerol 3-phosphate + H+ + Octadecanoate (n-C18:0)  (periplasm)
   Genes: WP_084360606.1

145. Lysophospholipase L1 (2-acylglycerophosphotidate, n-C18:0) (periplasm), EC 3.1.1.5
   1-octadecanoyl-sn-glycerol 3-phosphate + H2O => Glycerol 3-phosphate + H+ + Octadecanoate (n-C18:0)  (periplasm)
   Genes: WP_084360360.1

146. Phospholipase A1 (phosphatidylglycerol, n-C18:0) (periplasm)
   H2O + Phosphatidylglycerol (dioctadecanoyl, n-C18:0) => 2-Acyl-sn-glycero-3-phosphoglycerol (n-C18:0) + H+ + Octadecanoate (n-C18:0)  (periplasm)
   Genes: WP_084360606.1

147. Phospholipase A2 (phosphatidylglycerol, n-C18:0) (periplasm)
   H2O + Phosphatidylglycerol (dioctadecanoyl, n-C18:0) => 1-Acyl-sn-glycero-3-phosphoglycerol (n-C18:0) + H+ + Octadecanoate (n-C18:0)  (periplasm)
   Genes: WP_084360606.1

148. Lysophospholipase L1 (2-acylglycerophosphoglycerol, n-C18:0) (periplasm)
   1-Acyl-sn-glycero-3-phosphoglycerol (n-C18:0) + H2O => Glycerophosphoglycerol + H+ + Octadecanoate (n-C18:0)  (periplasm)
   Genes: WP_084360360.1

149. Cardiolipin synthase (periplasmic, n-C18:1)
   2 Phosphatidylglycerol (dioctadec-11-enoyl, n-C18:1) <=> Cardiolipin (tetraoctadec-11-enoyl, n-C18:1) + Glycerol  (periplasm)
   Genes: WP_066265673.1 or WP_066268606.1 or WP_066268986.1 or WP_066269776.1

150. Cardiolipin hydrolase (periplasm, n-C18:1)
   Cardiolipin (tetraoctadec-11-enoyl, n-C18:1) + H2O => H+ + 1,2-dioctadec-11-enoyl-sn-glycerol 3-phosphate + Phosphatidylglycerol (dioctadec-11-enoyl, n-C18:1)  (periplasm)

151. Phospholipase A1 (phosphatidate, n-C18:1) (periplasm)
   H2O + 1,2-dioctadec-11-enoyl-sn-glycerol 3-phosphate => 2-octadec-11-enoyl-sn-glycerol 3-phosphate + Octadecenoate (n-C18:1)  (periplasm)
   Genes: WP_084360606.1

152. Phospholipase A2 (phosphatidate, n-C18:1) (periplasm)
   H2O + 1,2-dioctadec-11-enoyl-sn-glycerol 3-phosphate => 1-octadec-11-enoyl-sn-glycerol 3-phosphate + H+ + Octadecenoate (n-C18:1)  (periplasm)
   Genes: WP_084360606.1

153. Lysophospholipase L1 (2-acylglycerophosphotidate, n-C18:1) (periplasm)
   1-octadec-11-enoyl-sn-glycerol 3-phosphate + H2O => Glycerol 3-phosphate + H+ + Octadecenoate (n-C18:1)  (periplasm)
   Genes: WP_084360360.1

154. Phospholipase A1 (phosphatidylglycerol, n-C18:1) (periplasm)
   H2O + Phosphatidylglycerol (dioctadec-11-enoyl, n-C18:1) => 2-Acyl-sn-glycero-3-phosphoglycerol (n-C18:1) + H+ + Octadecenoate (n-C18:1)  (periplasm)
   Genes: WP_084360606.1

155. Phospholipase A2 (phosphatidylglycerol, n-C18:1) (periplasm)
   H2O + Phosphatidylglycerol (dioctadec-11-enoyl, n-C18:1) => 1-Acyl-sn-glycero-3-phosphoglycerol (n-C18:1) + H+ + Octadecenoate (n-C18:1)  (periplasm)
   Genes: WP_084360606.1

156. Lysophospholipase L1 (2-acylglycerophosphoglycerol, n-C18:1) (periplasm)
   1-Acyl-sn-glycero-3-phosphoglycerol (n-C18:1) + H2O => Glycerophosphoglycerol + H+ + Octadecenoate (n-C18:1)  (periplasm)
   Genes: WP_084360360.1

157. Phosphatidylglycerol phosphate phosphatase (periplasm, n-C14:0)
   H2O + Phosphatidylglycerophosphate (ditetradecanoyl, n-C14:0) => Phosphatidylglycerol (ditetradecanoyl, n-C14:0) + Phosphate  (periplasm)
   Genes: WP_066270861.1

158. Phosphatidylglycerol phosphate phosphatase (periplasm, n-C14:1)
   H2O + Phosphatidylglycerophosphate (ditetradec-7-enoyl, n-C14:1) => Phosphatidylglycerol (ditetradec-7-enoyl, n-C14:1) + Phosphate  (periplasm)
   Genes: WP_066270861.1

159. Phosphatidylglycerol phosphate phosphatase (periplasm, n-C16:0), EC 3.1.3.27
   H2O + Phosphatidylglycerophosphate (dihexadecanoyl, n-C16:0) => Phosphatidylglycerol (dihexadecanoyl, n-C16:0) + Phosphate  (periplasm)
   Genes: WP_066270861.1

160. Phosphatidylglycerol phosphate phosphatase (periplasm, n-C16:1), EC 3.1.3.27
   H2O + Phosphatidylglycerophosphate (dihexadec-9-enoyl, n-C16:1) => Phosphatidylglycerol (dihexadec-9-enoyl, n-C16:1) + Phosphate  (periplasm)
   Genes: WP_066270861.1

161. Phosphatidylglycerol phosphate phosphatase (periplasm, n-C18:0), EC 3.1.3.27
   H2O + Phosphatidylglycerophosphate (dioctadecanoyl, n-C18:0) => Phosphatidylglycerol (dioctadecanoyl, n-C18:0) + Phosphate  (periplasm)
   Genes: WP_066270861.1

162. Phosphatidylglycerol phosphate phosphatase (periplasm, n-C18:1), EC 3.1.3.27
   H2O + Phosphatidylglycerophosphate (dioctadec-11-enoyl, n-C18:1) => Phosphatidylglycerol (dioctadec-11-enoyl, n-C18:1) + Phosphate  (periplasm)
   Genes: WP_066270861.1

163. Phospholipase A1 (phosphatidylethanolamine, n-C12:0) (periplasm)
   H2O + Phosphatidylethanolamine (didodecanoyl, n-C12:0) => 2-Acyl-sn-glycero-3-phosphoethanolamine (n-C12:0) + Dodecanoate (n-C12:0) + H+  (periplasm)
   Genes: WP_084360606.1

164. Phospholipase A1 (phosphatidylethanolamine, n-C14:0) (periplasm)
   H2O + Phosphatidylethanolamine (ditetradecanoyl, n-C14:0) => 2-Acyl-sn-glycero-3-phosphoethanolamine (n-C14:0) + H+ + Tetradecanoate (n-C14:0)  (periplasm)
   Genes: WP_084360606.1

165. Phospholipase A1 (phosphatidylethanolamine, n-C14:1) (periplasm)
   H2O + Phosphatidylethanolamine (ditetradec-7-enoyl, n-C14:1) => 2-Acyl-sn-glycero-3-phosphoethanolamine (n-C14:1) + H+ + Tetradecenoate (n-C14:1)  (periplasm)
   Genes: WP_084360606.1

166. Phospholipase A1 (phosphatidylethanolamine, n-C16:0) (periplasm), EC 3.1.1.32
   H2O + Phosphatidylethanolamine (dihexadecanoyl, n-C16:0) => 2-Acyl-sn-glycero-3-phosphoethanolamine (n-C16:0) + H+ + Hexadecanoate (n-C16:0)  (periplasm)
   Genes: WP_084360606.1

167. Phospholipase A1 (phosphatidylethanolamine, n-C16:1) (periplasm)
   H2O + Phosphatidylethanolamine (dihexadec-9enoyl, n-C16:1) => 2-Acyl-sn-glycero-3-phosphoethanolamine (n-C16:1) + H+ + Hexadecenoate (n-C16:1)  (periplasm)
   Genes: WP_084360606.1

168. Phospholipase A1 (phosphatidylethanolamine, n-C18:0) (periplasm), EC 3.1.1.32
   H2O + Phosphatidylethanolamine (dioctadecanoyl, n-C18:0) => 2-Acyl-sn-glycero-3-phosphoethanolamine (n-C18:0) + H+ + Octadecanoate (n-C18:0)  (periplasm)
   Genes: WP_084360606.1

169. Phospholipase A1 (phosphatidylethanolamine, n-C18:1) (periplasm)
   H2O + Phosphatidylethanolamine (dioctadec-11-enoyl, n-C18:1) => 2-Acyl-sn-glycero-3-phosphoethanolamine (n-C18:1) + H+ + Octadecenoate (n-C18:1)  (periplasm)
   Genes: WP_084360606.1

170. Phospholipase A2 (phosphatidylethanolamine, n-C12:0) (periplasm)
   H2O + Phosphatidylethanolamine (didodecanoyl, n-C12:0) => 1-Acyl-sn-glycero-3-phosphoethanolamine (n-C12:0) + Dodecanoate (n-C12:0) + H+  (periplasm)
   Genes: WP_084360606.1

171. Lysophospholipase L1 (2-acylglycerophosphoethanolamine, n-C12:0) (periplasm)
   1-Acyl-sn-glycero-3-phosphoethanolamine (n-C12:0) + H2O => Dodecanoate (n-C12:0) + Sn-Glycero-3-phosphoethanolamine + H+  (periplasm)
   Genes: WP_084360360.1

172. Phospholipase A2 (phosphatidylethanolamine, n-C14:0) (periplasm)
   H2O + Phosphatidylethanolamine (ditetradecanoyl, n-C14:0) => 1-Acyl-sn-glycero-3-phosphoethanolamine (n-C14:0) + H+ + Tetradecanoate (n-C14:0)  (periplasm)
   Genes: WP_084360606.1

173. Lysophospholipase L1 (2-acylglycerophosphoethanolamine, n-C14:0) (periplasm)
   1-Acyl-sn-glycero-3-phosphoethanolamine (n-C14:0) + H2O => Sn-Glycero-3-phosphoethanolamine + H+ + Tetradecanoate (n-C14:0)  (periplasm)
   Genes: WP_084360360.1

174. Phospholipase A2 (phosphatidylethanolamine, n-C14:1) (periplasm)
   H2O + Phosphatidylethanolamine (ditetradec-7-enoyl, n-C14:1) => 1-Acyl-sn-glycero-3-phosphoethanolamine (n-C14:1) + H+ + Tetradecenoate (n-C14:1)  (periplasm)
   Genes: WP_084360606.1

175. Lysophospholipase L1 (2-acylglycerophosphoethanolamine, n-C14:1) (periplasm)
   1-Acyl-sn-glycero-3-phosphoethanolamine (n-C14:1) + H2O => Sn-Glycero-3-phosphoethanolamine + H+ + Tetradecenoate (n-C14:1)  (periplasm)
   Genes: WP_084360360.1

176. Phospholipase A2 (phosphatidylethanolamine, n-C16:0) (periplasm)
   H2O + Phosphatidylethanolamine (dihexadecanoyl, n-C16:0) => 1-Acyl-sn-glycero-3-phosphoethanolamine (n-C16:0) + H+ + Hexadecanoate (n-C16:0)  (periplasm)
   Genes: WP_084360606.1

177. Lysophospholipase L1 (2-acylglycerophosphoethanolamine, n-C16:0) (periplasm)
   1-Acyl-sn-glycero-3-phosphoethanolamine (n-C16:0) + H2O => Sn-Glycero-3-phosphoethanolamine + H+ + Hexadecanoate (n-C16:0)  (periplasm)
   Genes: WP_084360360.1

178. Phospholipase A2 (phosphatidylethanolamine, n-C16:1) (periplasm)
   H2O + Phosphatidylethanolamine (dihexadec-9enoyl, n-C16:1) => 1-Acyl-sn-glycero-3-phosphoethanolamine (n-C16:1) + H+ + Hexadecenoate (n-C16:1)  (periplasm)
   Genes: WP_084360606.1

179. Lysophospholipase L1 (2-acylglycerophosphoethanolamine, n-C16:1) (periplasm)
   1-Acyl-sn-glycero-3-phosphoethanolamine (n-C16:1) + H2O => Sn-Glycero-3-phosphoethanolamine + H+ + Hexadecenoate (n-C16:1)  (periplasm)
   Genes: WP_084360360.1

180. Phospholipase A2 (phosphatidylethanolamine, n-C18:0) (periplasm)
   H2O + Phosphatidylethanolamine (dioctadecanoyl, n-C18:0) => 1-Acyl-sn-glycero-3-phosphoethanolamine (n-C18:0) + H+ + Octadecanoate (n-C18:0)  (periplasm)
   Genes: WP_084360606.1

181. Lysophospholipase L1 (2-acylglycerophosphoethanolamine, n-C18:0) (periplasm)
   1-Acyl-sn-glycero-3-phosphoethanolamine (n-C18:0) + H2O => Sn-Glycero-3-phosphoethanolamine + H+ + Octadecanoate (n-C18:0)  (periplasm)
   Genes: WP_084360360.1

182. Phospholipase A2 (phosphatidylethanolamine, n-C18:1) (periplasm)
   H2O + Phosphatidylethanolamine (dioctadec-11-enoyl, n-C18:1) => 1-Acyl-sn-glycero-3-phosphoethanolamine (n-C18:1) + H+ + Octadecenoate (n-C18:1)  (periplasm)
   Genes: WP_084360606.1

183. Lysophospholipase L1 (2-acylglycerophosphoethanolamine, n-C18:1) (periplasm)
   1-Acyl-sn-glycero-3-phosphoethanolamine (n-C18:1) + H2O => Sn-Glycero-3-phosphoethanolamine + H+ + Octadecenoate (n-C18:1)  (periplasm)
   Genes: WP_084360360.1

184. Sulfite reductase
   5 H+ + 3 NADH + Sulfite => 3 H2O + Hydrogen sulfide + 3 NAD+  (cytosol)

Subsystem: Glycerophospholipid metabolism